# Arginine and proline metabolism - Methanothermobacter sp. THM-1
KEGG pathway mthm00330
Organism: Methanothermobacter sp. THM-1 (Prokaryotes > Archaea > Methanobacteriota > Methanothermobacter)
The steps and any description are KEGG's general ones. This genome's genes are matched to them by orthology.
Class: Metabolism > Amino acid metabolism

[Polyamine biosynthesis, arginine => agmatine => putrescine => spermidine (module M00133, partly present)]
1) L-Arginine => Agmatine. L-Arginine <=> Agmatine + CO2 (R00566, EC 4.1.1.19). Catalysed by arginine decarboxylase: FZP57_05915.
2) Agmatine => Putrescine. Agmatine + H2O <=> Putrescine + Urea (R01157, EC 3.5.3.11). Catalysed by agmatinase: speB (FZP57_05905).
3) New starting compound: S-Adenosyl-L-methionine => S-Adenosylmethioninamine. Reaction R00178. No gene is listed for this step.
4) S-Adenosylmethioninamine + Putrescine => Spermidine. Reaction R01920. No gene is listed for this step.

[Further reactions]
* L-erythro-4-Hydroxyglutamate => (4R)-4-Hydroxy-2-oxoglutarate. L-erythro-4-Hydroxyglutamate + 2-Oxoglutarate <=> (4R)-4-Hydroxy-2-oxoglutarate + L-Glutamate (R05052, EC 2.6.1.1). Catalysed by aspartate aminotransferase: FZP57_01045, FZP57_02005.

[Other genes on the map]
* FZP57_05900: ornithine cyclodeaminase [K28013; EC 4.3.1.12]

[Compounds on the reference map, across all species]
Peptide; S-Adenosyl-L-methionine; Pyruvate; L-Glutamate; Glyoxylate; L-Arginine; L-Ornithine; Urea; Putrescine; L-Proline; Agmatine; Sarcosine; p-Coumaroyl-CoA; Creatine; Spermidine; 4-Aminobutanoate; Feruloyl-CoA; 5-Aminopentanoate; N-Carbamoylputrescine; L-Aspartate 4-semialdehyde; Nitric oxide; 4-Aminobutyraldehyde; Guanidinoacetate; Spermine; D-Proline; Creatinine; Homocarnosine; 1,3-Diaminopropane; 4-Guanidinobutanoate; N-Carbamoylsarcosine; 5-Amino-2-oxopentanoic acid; S-Adenosylmethioninamine; Hydroxyproline; L-Glutamate 5-semialdehyde; N-Acetyl-L-glutamate 5-semialdehyde; Nopaline; Phosphocreatine; N-Methylhydantoin; 4-Guanidinobutanal; N-Acetylputrescine; 4-Acetamidobutanoate; 4-Guanidinobutanamide; Phosphoguanidinoacetate; L-Glutamyl 5-phosphate; N2-Succinyl-L-arginine; Norspermidine; N2-Succinyl-L-ornithine; 1-Pyrroline-2-carboxylate; 5-Guanidino-2-oxopentanoate; (S)-1-Pyrroline-5-carboxylate; Octopine; L-1-Pyrroline-3-hydroxy-5-carboxylate; trans-3-Hydroxy-L-proline; N-Succinyl-L-glutamate; N-Succinyl-L-glutamate 5-semialdehyde; N(omega)-Hydroxyarginine; N4-Acetylaminobutanal; L-4-Hydroxyglutamate semialdehyde; L-Arginine phosphate; (4R)-4-Hydroxy-2-oxoglutarate; L-erythro-4-Hydroxyglutamate; Feruloylputrescine; gamma-L-Glutamylputrescine; gamma-Glutamyl-gamma-aminobutyraldehyde; 4-(L-gamma-Glutamylamino)butanoate; Carboxyspermidine; Carboxynorspermidine; p-Coumaroylputrescine; cis-3-Hydroxy-L-proline; N1-(3-Aminopropyl)agmatine; N1-[(S)-3-amino-3-carboxypropyl]agmatine

[Related pathways]
* Citrate cycle (TCA cycle); Arginine biosynthesis; Alanine, aspartate and glutamate metabolism; Glycine, serine and threonine metabolism; Cysteine and methionine metabolism; Lysine degradation; beta-Alanine metabolism; D-Amino acid metabolism; Glyoxylate and dicarboxylate metabolism; Butanoate metabolism; Pantothenate and CoA biosynthesis
